A KEGG organism pathway
Organism: Aspergillus puulaauensis (Eukaryotes > Fungi > Ascomycetes > Eurotiomycetes)
Genes are placed on KEGG's reference pathway by orthology. The organism may not use every step.

Reaction sequence 1:
Step 1: Nitrate => Nitrite. Nitrite + NAD+ + H2O <=> Nitrate + NADH + H+ (R00794, EC 1.7.1.1, 1.7.1.2). Catalysed by nitrate reductase (NAD(P)H): APUU_50780S. Alternatively: Nitrite + NADP+ + H2O <=> Nitrate + NADPH + H+ (R00796, EC 1.7.1.2, 1.7.1.3). Catalysed by nitrate reductase (NAD(P)H): APUU_50780S.
Step 2: Nitrite => Ammonia. Ammonia + 3 NAD+ + 2 H2O <=> Nitrite + 3 NADH + 3 H+ (R00787, EC 1.7.1.4). Catalysed by nitrite reductase (NAD(P)H): APUU_50779A. Alternatively: Ammonia + 3 NADP+ + 2 H2O <=> Nitrite + 3 NADPH + 3 H+ (R00789, EC 1.7.1.4). Catalysed by nitrite reductase (NAD(P)H): APUU_50779A.

Further reactions:
  Ammonia => L-Glutamine. ATP + L-Glutamate + Ammonia <=> ADP + Orthophosphate + L-Glutamine (R00253, EC 6.3.1.2). Catalysed by glutamine synthetase: APUU_10309A, APUU_10593A, APUU_30744A, GLN1 (APUU_60374A).
  L-Glutamate <=> Ammonia. L-Glutamate + NAD+ + H2O <=> 2-Oxoglutarate + Ammonia + NADH + H+ (R00243, EC 1.4.1.2). Catalysed by glutamate dehydrogenase: GDH2 (APUU_80597S).
  L-Glutamate <=> Ammonia. L-Glutamate + NADP+ + H2O <=> 2-Oxoglutarate + Ammonia + NADPH + H+ (R00248, EC 1.4.1.4). Catalysed by glutamate dehydrogenase (NADP+): APUU_70559A.
  L-Glutamine => L-Glutamate. 2 L-Glutamate + NAD+ <=> L-Glutamine + 2-Oxoglutarate + NADH + H+ (R00093, EC 1.4.1.14). Catalysed by glutamate synthase (NADH): GLT1 (APUU_41225A).
  CO2 => HCO3-. HCO3- + H+ <=> CO2 + H2O (R10092, EC 4.2.1.1). Catalysed by carbonic anhydrase: APUU_21313S, APUU_22058S.
  HCO3- + Cyanate => Carbamate. Cyanate + H+ + HCO3- <=> CO2 + Carbamate (R03546, EC 4.2.1.104). Catalysed by cyanate lyase: CYN1 (APUU_20370A).
  2-Nitropropane => Nitrite. Ethylnitronate + Oxygen + Reduced FMN <=> Acetaldehyde + Nitrite + FMN + H2O (R00025, EC 1.13.12.16). Catalysed by nitronate monooxygenase: APUU_30168S, APUU_51008S, APUU_60519S, APUU_70098S.
  Formamide => Ammonia + Formate. Formamide + H2O <=> Formate + Ammonia (R00524, EC 3.5.1.49). Catalysed by formamidase: APUU_70780A.
  Nitrile => Ammonia. Nitrile + 2 H2O <=> Carboxylate + Ammonia (R00540, EC 3.5.5.1). Catalysed by nitrilase: NIT1_1 (APUU_20132S), APUU_40105A, APUU_41671S, NIT1_2 (APUU_51507A), NIT2_2 (APUU_60324S), APUU_70040S.

Other genes on the map:
  APUU_50778A: uncharacterized protein [K02575]

This pathway is Nitrogen metabolism - Aspergillus puulaauensis.
KEGG pathway apuu00910
Class: Metabolism > Energy metabolism

The biological process of the nitrogen cycle is a complex interplay among different microorganisms catalyzing different reactions, where nitrogen is found in various oxidation states ranging from +5 in nitrate to -3 in ammonia. The core nitrogen cycle involves four reduction pathways and two oxidation pathways. Nitrogen fixation is the process of reducing atmospheric molecular nitrogen to ammonia, a biologically useful reduced form incorporated into amino acids and other vital compounds. The ability of fixing atmospheric nitrogen by the nitrogenase enzyme complex is present in restricted prokaryotes (diazotrophs). The other reduction pathways are assimilatory nitrate reduction and dissimilatory nitrate reduction both for conversion to ammonia, and denitrification. Denitrification is a respiration in which nitrate or nitrite is reduced as a terminal electron acceptor under low oxygen or anoxic conditions, producing gaseous nitrogen compounds (N2, NO and N2O) to the atmosphere. The two oxidation pathways are nitrification and anaerobic ammonium oxidation (anammox). Nitrification is the oxidation of ammonia (NH3) with oxygen into nitrite followed by the oxidation of nitrite into nitrate. The first step is performed by ammonia-oxidizing microorganisms (e.g., Nitrosomonas and Nitrosococcus) and the second step by nitrite-oxidizing microorganisms (e.g., Nitrobacter). Anammox is a biochemical process of oxidizing ammonium (NH4+) into dinitrogen gas (N2) using nitrite as an electron acceptor. It occurs in the anammoxosome, a membrane bound compartment inside the cytoplasm, of anammox bacteria (e.g., Planctomycetes).

Modules complete in this genome:
  Assimilatory nitrate reduction, nitrate => ammonia (M00531)
